Purine nucleoside salvage in Orenia marismortui

Class: Purine metabolism. Proteins placed by automatic annotation (unreviewed entries).

Member: purine-nucleoside phosphorylase (EC 2.4.2.1). Genes: C7959_11557 (A0A4R8H738)
  a purine 2'-deoxy-D-ribonucleoside + phosphate = a purine nucleobase + 2-deoxy-alpha-D-ribose 1-phosphate [RHEA:36431]
